# Phenylalanine metabolism - Streptomyces ferrugineus
KEGG pathway sfeu00360
Organism: Streptomyces ferrugineus (Prokaryotes > Bacteria > Actinomycetota > Streptomyces)
Genes are placed on KEGG's reference pathway by orthology. The organism may not use every step.
Only part of this genome's gene assignments is listed here.
Class: Metabolism > Amino acid metabolism

[Phenylacetate degradation, phenylaxetate => acetyl-CoA/succinyl-CoA (module M00878, partly present)]
(1) Phenylacetic acid => Phenylacetyl-CoA. ATP + Phenylacetic acid + CoA <=> AMP + Diphosphate + Phenylacetyl-CoA (R02539, EC 6.2.1.30). Catalysed by phenylacetate-CoA ligase: paaF (IM697_26115).
(2) Phenylacetyl-CoA => 2-(1,2-Epoxy-1,2-dihydrophenyl)acetyl-CoA. Phenylacetyl-CoA + Oxygen + NADPH + H+ <=> 2-(1,2-Epoxy-1,2-dihydrophenyl)acetyl-CoA + H2O + NADP+ (R09838, EC 1.14.13.149). Catalysed by ring-1,2-phenylacetyl-CoA epoxidase subunit PaaA: paaA (IM697_17730); ring-1,2-phenylacetyl-CoA epoxidase subunit PaaB: paaB (IM697_17735); ring-1,2-phenylacetyl-CoA epoxidase subunit PaaC: paaC (IM697_17740); ring-1,2-phenylacetyl-CoA epoxidase subunit PaaD: paaJ (IM697_17745); ring-1,2-phenylacetyl-CoA epoxidase subunit PaaE: paaK (IM697_17750).
(3) 2-(1,2-Epoxy-1,2-dihydrophenyl)acetyl-CoA <=> 2-Oxepin-2(3H)-ylideneacetyl-CoA (R09837, EC 5.3.3.18). Catalysed by 2-(1,2-epoxy-1,2-dihydrophenyl)acetyl-CoA isomerase: IM697_04335, IM697_38145.
(4) 2-Oxepin-2(3H)-ylideneacetyl-CoA => 3-Oxo-5,6-dehydrosuberyl-CoA semialdehyde. Reaction R09836.
(5) 3-Oxo-5,6-dehydrosuberyl-CoA semialdehyde => 3-Oxo-5,6-dehydrosuberyl-CoA. Reaction R09820.
(6) 3-Oxo-5,6-dehydrosuberyl-CoA => 5-Carboxy-2-pentenoyl-CoA. 3-Oxo-5,6-dehydrosuberyl-CoA + CoA <=> 5-Carboxy-2-pentenoyl-CoA + Acetyl-CoA (R09839, EC 2.3.1.223). Catalysed by 2-(1,2-epoxy-1,2-dihydrophenyl)acetyl-CoA isomerase: IM697_04335, IM697_38145.
(7) 5-Carboxy-2-pentenoyl-CoA => (3S)-3-Hydroxyadipyl-CoA. 5-Carboxy-2-pentenoyl-CoA + H2O <=> (3S)-3-Hydroxyadipyl-CoA (R06942, EC 4.2.1.17). Catalysed by enoyl-CoA hydratase: IM697_36005.
(8) (3S)-3-Hydroxyadipyl-CoA => 3-Oxoadipyl-CoA. (3S)-3-Hydroxyadipyl-CoA + NAD+ <=> 3-Oxoadipyl-CoA + NADH + H+ (R06941, EC 1.1.1.157). Catalysed by 3-hydroxybutyryl-CoA dehydrogenase: IM697_00860, IM697_14630, IM697_30260, IM697_36455.
(9) 3-Oxoadipyl-CoA => Succinyl-CoA. Reaction R00829.

[Further reactions]
* trans-Cinnamate => cis-3-(3-Carboxyethenyl)-3,5-cyclohexadiene-1,2-diol. trans-Cinnamate + Oxygen + NADH + H+ <=> cis-3-(3-Carboxyethenyl)-3,5-cyclohexadiene-1,2-diol + NAD+ (R06783, EC 1.14.12.19). Catalysed by 3-phenylpropionate/trans-cinnamate dioxygenase ferredoxin reductase component: IM697_09095, IM697_11345, IM697_27570, IM697_37720.
* trans-3-Hydroxycinnamate => trans-2,3-Dihydroxycinnamate. trans-3-Hydroxycinnamate + Oxygen + NADH + H+ <=> trans-2,3-Dihydroxycinnamate + H2O + NAD+ (R06787, EC 1.14.13.127). Catalysed by 3-(3-hydroxy-phenyl)propionate hydroxylase: IM697_28960, IM697_39765.
* 3-(3-Hydroxyphenyl)propanoic acid => 3-(2,3-Dihydroxyphenyl)propanoate. 3-(3-Hydroxyphenyl)propanoic acid + Oxygen + NADH + H+ <=> 3-(2,3-Dihydroxyphenyl)propanoate + H2O + NAD+ (R06786, EC 1.14.13.127). Catalysed by 3-(3-hydroxy-phenyl)propionate hydroxylase: IM697_28960, IM697_39765.
* Phenylpropanoate => cis-3-(Carboxy-ethyl)-3,5-cyclo-hexadiene-1,2-diol. Phenylpropanoate + Oxygen + NADH + H+ <=> cis-3-(Carboxy-ethyl)-3,5-cyclo-hexadiene-1,2-diol + NAD+ (R06782, EC 1.14.12.19). Catalysed by 3-phenylpropionate/trans-cinnamate dioxygenase ferredoxin reductase component: IM697_09095, IM697_11345, IM697_27570, IM697_37720.
* Phenylpyruvate <=> L-Phenylalanine. L-Phenylalanine + 2-Oxoglutarate <=> Phenylpyruvate + L-Glutamate (R00694, EC 2.6.1.1, 2.6.1.9). Catalysed by aspartate aminotransferase: IM697_40855; histidinol-phosphate aminotransferase: hisC (IM697_01400), IM697_11635, IM697_12995.
* D-Phenylalanine => Phenylpyruvate. D-Phenylalanine + H2O + Quinone <=> Phenylpyruvate + Ammonia + Hydroquinone (R01374, EC 1.4.5.1). Catalysed by D-amino-acid dehydrogenase: IM697_17145, IM697_23275, IM697_44230.
* Phenylpyruvate => 2-Hydroxyphenylacetate. Phenylpyruvate + Oxygen <=> 2-Hydroxyphenylacetate + CO2 (R01372, EC 1.13.11.27). Catalysed by 4-hydroxyphenylpyruvate dioxygenase: hppD (IM697_06450).
* 2-Phenylacetamide => Phenylacetic acid. 2-Phenylacetamide + H2O <=> Phenylacetic acid + Ammonia (R02540, EC 3.5.1.4). Catalysed by amidase: IM697_17150, IM697_19450, IM697_27270, IM697_30470.
* L-Phenylalanine => 2-Phenylacetamide. L-Phenylalanine + Oxygen <=> 2-Phenylacetamide + CO2 (R00698, EC 1.11.1.21). Catalysed by catalase-peroxidase: katG (IM697_19630).
* Phenethylamine <=> Phenylacetaldehyde. Phenethylamine + Oxygen + H2O <=> Phenylacetaldehyde + Ammonia + Hydrogen peroxide (R02613, EC 1.4.3.21, 1.4.3.4). Catalysed by monoamine oxidase: IM697_04345, IM697_22465, IM697_43905; primary-amine oxidase: IM697_32555.
* L-Phenylalanine => L-Tyrosine. Tetrahydrobiopterin + L-Phenylalanine + Oxygen <=> Dihydrobiopterin + L-Tyrosine + H2O (R01795, EC 1.14.16.1). Catalysed by phenylalanine-4-hydroxylase: IM697_42465.
* Phenylethyl alcohol <=> Phenylacetaldehyde. Phenylethyl alcohol + NAD+ <=> Phenylacetaldehyde + NADH + H+ (R02611, EC 1.1.1.90). Catalysed by aryl-alcohol dehydrogenase: IM697_20440.
